One subsystem of Psychrobacter_glaciei_S2_bc02__testmultiplegenomes_RAST_fbamodel_SEED_model (TheMEMOLab/SalmonMicrobialGenomeAtlas_SMGA), a genome-scale metabolic model of Psychrobacter glaciei: 3 reactions and 12 genes.
The model file names no subsystems; reactions are grouped by the subsystem or pathway that their identifiers have in BiGG, VMH, KEGG or MetaCyc, so a group may be only a fragment of its pathway.

1. ATP:glycerol 3-phosphotransferase, EC 2.7.1.30
   ATP + Glycerol => ADP + H+ + Glycerol-3-phosphate  (cytosol_0)
   Genes: Psychrobacter_glaciei_S2_bc02__testmultiplegenomes.RAST.CDS.777 or Psychrobacter_glaciei_S2_bc02__testmultiplegenomes.RAST.CDS.1990

2. Glycerol:NAD+ oxidoreductase, EC 1.1.1.-, 1.1.1.1, 1.1.1.21
   NAD + Glycerol <=> NADH + H+ + D-Glyceraldehyde  (cytosol_0)
   Genes: Psychrobacter_glaciei_S2_bc02__testmultiplegenomes.RAST.CDS.1864 or Psychrobacter_glaciei_S2_bc02__testmultiplegenomes.RAST.CDS.351 or Psychrobacter_glaciei_S2_bc02__testmultiplegenomes.RAST.CDS.1812 or Psychrobacter_glaciei_S2_bc02__testmultiplegenomes.RAST.CDS.624

3. D-Glyceraldehyde:NAD+ oxidoreductase, EC 1.2.1.3
   H2O + NAD + D-Glyceraldehyde => NADH + 2 H+ + Glycerate  (cytosol_0)
   Genes: Psychrobacter_glaciei_S2_bc02__testmultiplegenomes.RAST.CDS.183 or Psychrobacter_glaciei_S2_bc02__testmultiplegenomes.RAST.CDS.3166 or Psychrobacter_glaciei_S2_bc02__testmultiplegenomes.RAST.CDS.184 or Psychrobacter_glaciei_S2_bc02__testmultiplegenomes.RAST.CDS.723 or Psychrobacter_glaciei_S2_bc02__testmultiplegenomes.RAST.CDS.1165 or Psychrobacter_glaciei_S2_bc02__testmultiplegenomes.RAST.CDS.39

Subsystem: Glycerolipid metabolism